Amino Acid Metabolism in Flavobacterium beibuense F44 8
Subsystem of EMBL GEMs Flavobacterium beibuense F44 8, a genome-scale metabolic model of Flavobacterium beibuense F44 8. It holds 3 reactions and 3 genes.
The model file names no subsystems; reactions are grouped by the subsystem or pathway that their identifiers have in BiGG, VMH, KEGG or MetaCyc, so a group may be only a fragment of its pathway.

reaction | equation | compartment | EC | gene rule | PMID
L-alanine dehydrogenase | L-Alanine + H2O + Nicotinamide adenine dinucleotide -> H+ + Nicotinamide adenine dinucleotide - reduced + Ammonium + Pyruvate | cytosol | 1.4.1.1 | WP_035135994.1 | -
PUTA3 | L-Glutamate 5-semialdehyde + H2O + Nicotinamide adenine dinucleotide -> L-Glutamate + 2 H+ + Nicotinamide adenine dinucleotide - reduced | cytosol | 1.2.1.88 | WP_035130801.1 | -
Ornithine transacetylase | N2-Acetyl-L-ornithine + L-Glutamate <-> N-Acetyl-L-glutamate + Ornithine | cytosol | 2.3.1.35 | WP_035134540.1 | -